Phytohormone action > signalling peptides > NCRP (non-cysteine-rich-peptide) category > TDL-peptide activity > TDL-peptide receptor (EMS1/MSP1)
Oryza alta, MapMan bin assignment (PLAZA 5.0)

Identifier: 11.10.1.7.2
Parent bin: Phytohormone action > signalling peptides > NCRP (non-cysteine-rich-peptide) category > TDL-peptide activity

Genes assigned to this bin (4):
GWHGAZTO058940, GWHGAZTO016968, GWHGAZTO068711, GWHGAZTO006627
